MapMan bin: Phytohormone action > jasmonic acid > biosynthesis
Species: Elaeis guineensis
Database: MapMan bin assignment (PLAZA 5.0)
Identifier: 11.7.1
Parent bin: Phytohormone action > jasmonic acid
Child terms with annotated genes: Phytohormone action > jasmonic acid > biosynthesis > phospholipase A (DAD1) (2); Phytohormone action > jasmonic acid > biosynthesis > allene oxidase synthase (AOS) (4); Phytohormone action > jasmonic acid > biosynthesis > allene oxidase cyclase (AOC) (2); Phytohormone action > jasmonic acid > biosynthesis > oxophytodienoate export protein (JASSY) (1); Phytohormone action > jasmonic acid > biosynthesis > oxophytodienoate reductase (OPR3) (1); Phytohormone action > jasmonic acid > biosynthesis > OPC-8:CoA synthetase (ACS) (2); Phytohormone action > jasmonic acid > biosynthesis > OPC-8:CoA oxidase (ACX1) (2); Phytohormone action > jasmonic acid > biosynthesis > acyl-CoA thioesterase (ACH) (1)

Phytohormone action > jasmonic acid > biosynthesis > phospholipase A (DAD1) (2):
- p5.00_sc00013_p0031
- p5.00_sc00062_p0032

Phytohormone action > jasmonic acid > biosynthesis > allene oxidase synthase (AOS) (4):
p5.00_sc00030_p0031, p5.00_sc00005_p0261, p5.00_sc05265_p0001, p5.00_sc00001_p0039

Phytohormone action > jasmonic acid > biosynthesis > allene oxidase cyclase (AOC) (2):
p5.00_sc00059_p0142, p5.00_sc00018_p0050

Phytohormone action > jasmonic acid > biosynthesis > oxophytodienoate export protein (JASSY) (1):
- p5.00_sc00008_p0259

Phytohormone action > jasmonic acid > biosynthesis > oxophytodienoate reductase (OPR3) (1):
- p5.00_sc00004_p0272

Phytohormone action > jasmonic acid > biosynthesis > OPC-8:CoA synthetase (ACS) (2):
p5.00_sc00191_p0018 p5.00_sc00191_p0019

Phytohormone action > jasmonic acid > biosynthesis > OPC-8:CoA oxidase (ACX1) (2):
p5.00_sc00013_p0012, p5.00_sc00062_p0041

Phytohormone action > jasmonic acid > biosynthesis > acyl-CoA thioesterase (ACH) (1):
p5.00_sc00522_p0001
